Protein homeostasis > ubiquitin-proteasome system > ubiquitin-fold protein conjugation > ubiquitin conjugation (ubiquitylation) > ubiquitin-ligase E3 activities > RING-domain E3 ligase activities > E3 ubiquitin ligase (FLY)
Zea mays, MapMan bin assignment (MapMan store resource 537)

Identifier: 19.2.2.1.4.3.8
Parent bin: Protein homeostasis > ubiquitin-proteasome system > ubiquitin-fold protein conjugation > ubiquitin conjugation (ubiquitylation) > ubiquitin-ligase E3 activities > RING-domain E3 ligase activities

Genes assigned to this bin (1):
- Zm00001d021567
